N(7)-methylguanine-tRNA biosynthesis in Micromonospora rosaria

Class: tRNA modification. Proteins placed by automatic annotation (unreviewed entries).

Member: tRNA (guanine(46)-N(7))-methyltransferase (EC 2.1.1.33). Genes: trmB (AWW66_19215, A0A136PPI1)
  guanosine(46) in tRNA + S-adenosyl-L-methionine = N(7)-methylguanosine(46) in tRNA + S-adenosyl-L-homocysteine [RHEA:42708]
